1,6-anhydro-N-acetylmuramate degradation in Candidatus Chryseopegocella kryptomonas

Class: Amino-sugar metabolism. Proteins placed by automatic annotation (unreviewed entries).

Member: anhydro-N-acetylmuramic acid kinase (EC 2.7.1.170). Genes: anmK (JGI23_00416, A0A0P1MR97)
  1,6-anhydro-N-acetyl-beta-muramate + ATP + H2O = N-acetyl-D-muramate 6-phosphate + ADP + H(+) [RHEA:24952]
